A KEGG organism pathway
Organism: Rickettsia conorii (Prokaryotes > Bacteria > Alphaproteobacteria > Rickettsia)
Genes are placed on KEGG's reference pathway by orthology. The organism may not use every step.

## Reaction sequence 1 (genes listed for only part of it)
(1) Tetrahydrofolate <=> 5,10-Methylenetetrahydrofolate. 5,10-Methylenetetrahydrofolate + Glycine + H2O <=> Tetrahydrofolate + L-Serine (R00945, EC 2.1.2.1). Catalysed by glycine hydroxymethyltransferase: glyA (RC1146).
(2) 5,10-Methylenetetrahydrofolate <=> 5,10-Methenyltetrahydrofolate. 5,10-Methylenetetrahydrofolate + NADP+ <=> 5,10-Methenyltetrahydrofolate + NADPH (R01220, EC 1.5.1.5). Catalysed by methylenetetrahydrofolate dehydrogenase (NADP+) / methenyltetrahydrofolate cyclohydrolase: folD (RC0636).
(3) 5,10-Methenyltetrahydrofolate <=> 10-Formyltetrahydrofolate. 5,10-Methenyltetrahydrofolate + H2O <=> 10-Formyltetrahydrofolate + H+ (R01655, EC 3.5.4.9). Catalysed by methylenetetrahydrofolate dehydrogenase (NADP+) / methenyltetrahydrofolate cyclohydrolase: folD.
(4) 10-Formyltetrahydrofolate <=> Tetrahydrofolate. Reaction R00943. No gene is listed for this step.

## Further reactions
- Dihydrofolate <=> Tetrahydrofolate. Tetrahydrofolate + NAD+ <=> Dihydrofolate + NADH + H+ (R00936, EC 1.5.1.3). Catalysed by dihydrofolate reductase: folA (RC0034).
- Dihydrofolate <=> Tetrahydrofolate. Tetrahydrofolate + NADP+ <=> Dihydrofolate + NADPH + H+ (R00939, EC 1.5.1.3). Catalysed by dihydrofolate reductase: folA.
- 5,10-Methylenetetrahydrofolate <=> Tetrahydrofolate. 5,10-Methylenetetrahydrofolate + dUMP + NADPH + H+ <=> Tetrahydrofolate + dTMP + NADP+ (R06613, EC 2.1.1.148). Catalysed by thymidylate synthase (FAD): thyA (RC0405).
- Folinic acid => 5,10-Methenyltetrahydrofolate. ATP + Folinic acid + H+ <=> ADP + Orthophosphate + 5,10-Methenyltetrahydrofolate (R02301, EC 6.3.3.2). Catalysed by 5-formyltetrahydrofolate cyclo-ligase: RC0694.
- 10-Formyltetrahydrofolate => Tetrahydrofolate. L-Methionyl-tRNA + 10-Formyltetrahydrofolate <=> Tetrahydrofolate + N-Formylmethionyl-tRNA (R03940, EC 2.1.2.9). Catalysed by methionyl-tRNA formyltransferase: fmt (RC0279).
- Folate => Tetrahydrofolate. Tetrahydrofolate + 2 NAD+ <=> Folate + 2 NADH + 2 H+ (R00937, EC 1.5.1.3). Catalysed by dihydrofolate reductase: folA.
- Folate => Tetrahydrofolate. Tetrahydrofolate + 2 NADP+ <=> Folate + 2 NADPH + 2 H+ (R00940, EC 1.5.1.3). Catalysed by dihydrofolate reductase: folA.
- Folate <=> Dihydrofolate. Dihydrofolate + NAD+ <=> Folate + NADH + H+ (R02235, EC 1.5.1.3). Catalysed by dihydrofolate reductase: folA.
- Folate <=> Dihydrofolate. Dihydrofolate + NADP+ <=> Folate + NADPH + H+ (R02236, EC 1.5.1.3). Catalysed by dihydrofolate reductase: folA.

Name of this pathway: One carbon pool by folate - Rickettsia conorii
KEGG pathway rco00670
Class: Metabolism > Metabolism of cofactors and vitamins
